AGORA2 Rhodococcus rhodochrous ATCC 21198: Glutathione metabolism
Organism: Rhodococcus rhodochrous ATCC 21198
6 reactions and 13 genes.

1. Alanyl Aminopeptidase (Cys-Gly) (AMPTASECG), EC 3.4.11.1, 3.4.11.2, 3.4.11.23, 3.4.13.-, 3.4.13.18
   L-cysteinylglycine + H2O => L-cysteine + Glycine  (cytosol)
   Genes: (g.214743.CDS.3399 or g.214743.CDS.3927 or g.214743.CDS.5723) or g.214743.CDS.3300 or (g.214743.CDS.3778 or g.214743.CDS.4672 or g.214743.CDS.2955) or (g.214743.CDS.679 or g.214743.CDS.2283)

2. 5-Oxoproline Amidohydrolase (ATP-Hydrolysing) (Ir) (OPAHir), EC 3.5.2.9
   5-oxoprolinate + ATP + 2 H2O => ADP + L-glutamate + H+ + phosphate  (cytosol)
   Genes: g.214743.CDS.1851

3. (5-Glutamyl)-peptide:amino-acid 5-glutamyltransferase (5GLUP5T1), EC 2.3.2.2
   L-3-Cyanoalanine + L-glutamate + H+ <=> gamma-Glutamyl-beta-cyanoalanine + H2O  (cytosol)
   Genes: g.214743.CDS.771 or g.214743.CDS.2628

4. (5-Glutamyl)-peptide:amino-acid 5-glutamyltransferase (5GLUP5T2), EC 2.3.2.2
   L-3-Cyanoalanine + L-glutamate + 2 H+ => gamma-Glutamyl-3-aminopropiononitrile + CO2 + H2O  (cytosol)
   Genes: g.214743.CDS.771 or g.214743.CDS.2628

5. Gamma-glutamyltransferase (GGTA), EC 2.3.2.2
   L-cysteinylglycine + L-glutamate => Reduced glutathione + H2O  (cytosol)
   Genes: g.214743.CDS.771 or g.214743.CDS.2628

6. Glutathione Peroxidase (GTHP), EC 1.11.1.9
   2 Reduced glutathione + Hydrogen peroxide => Oxidized glutathione + 2 H2O  (cytosol)
   Genes: g.214743.CDS.4403 or g.214743.CDS.4403

Genes: g.214743.CDS.771, g.214743.CDS.2628, g.214743.CDS.3399, g.214743.CDS.3927, g.214743.CDS.5723, g.214743.CDS.3300, g.214743.CDS.3778, g.214743.CDS.4672, g.214743.CDS.2955, g.214743.CDS.679, g.214743.CDS.2283, g.214743.CDS.4403, g.214743.CDS.1851